Disease: pyoderma gangrenosum
Species: Mus musculus
Database: Rat Genome Database disease ontology annotations
Description: An idiopathic, rapidly evolving, and severely debilitating disease occurring most commonly in association with chronic ulcerative colitis. It is characterized by the presence of boggy, purplish ulcers with undermined borders, appearing mostly on the legs. The majority of cases are in people between 40 and 60 years old. Its etiology is unknown.
Identifier: DOID:8553
Parent terms: is a pyoderma; is a chronic ulcer of skin; is a vascular skin disease
Child terms with annotated genes: PAPA syndrome (2)
Evidence codes: ISO sequence orthology

Genes annotated directly (9):
- Mefv (Mediterranean fever): ISO from CTD PMID:27106250
- Mmp2 (matrix metallopeptidase 2): ISO PMID:21658319
- Nlrp3 (NLR family, pyrin domain containing 3): ISO from CTD PMID:27106250
- Masp2 (MBL associated serine protease 2): ISO from ClinVar PMID:25741868
- Nod2 (nucleotide-binding oligomerization domain containing 2): ISO from CTD PMID:27106250
- Pstpip1 (proline-serine-threonine phosphatase-interacting protein 1): ISO from CTD PMID:27106250
- Mc4r (melanocortin 4 receptor): ISO from ClinVar PMID:10199800
- Il2ra (interleukin 2 receptor, alpha chain): ISO from ClinVar PMID:23261300
- Mmp9 (matrix metallopeptidase 9): ISO PMID:21658319

Further genes annotated to more specific terms (1):
Il1b
